Organism: Streptomyces angustmyceticus. Proteins placed by automatic annotation (unreviewed entries).

Sub-pathway: (S)-ureidoglycolate from allantoate (aminidohydrolase route)
Step 1 of 1: allantoicase (EC 3.5.3.4). Genes: alc (San01_20360, A0A5J4LD72)
  allantoate + H2O = (S)-ureidoglycolate + urea [RHEA:11016]

Pathway: (S)-allantoin degradation (nitrogen metabolism) in Streptomyces angustmyceticus.
